# Protein biosynthesis > translation initiation > Pre-Initiation Complex (PIC) module > eIF2 Met-tRNA binding factor activity > eIF2 Met-tRNA binding factor complex > eIF2-alpha component activity > kinase co-activator (ILITHYIA/GCN1)

Organism: Glycine max
Source: MapMan bin assignment (MapMan store resource 533)

Genes assigned to this bin (2):
- LOC100789856 (protein ILITYHIA)
- LOC100811808 (protein ILITYHIA)

Identifier: 17.3.1.2.1.1.3
Parent bin: Protein biosynthesis > translation initiation > Pre-Initiation Complex (PIC) module > eIF2 Met-tRNA binding factor activity > eIF2 Met-tRNA binding factor complex > eIF2-alpha component activity
